Organism: Anoxybacillus flavithermus. Proteins placed by automatic annotation (unreviewed entries).

Sub-pathway: IMP from hypoxanthine
Step 1 of 1: hypoxanthine phosphoribosyltransferase (EC 2.4.2.8). Genes: TAF16_0117 (A0A178TPF7)
  GMP + diphosphate = guanine + 5-phospho-alpha-D-ribose 1-diphosphate [RHEA:25424]
  IMP + diphosphate = hypoxanthine + 5-phospho-alpha-D-ribose 1-diphosphate [RHEA:17973]

Pathway: IMP biosynthesis via salvage pathway (purine metabolism) in Anoxybacillus flavithermus.
